Caprolactam degradation - Agrobacterium vaccinii
KEGG pathway avq00930
Organism: Agrobacterium vaccinii (Prokaryotes > Bacteria > Alphaproteobacteria > Agrobacterium)
Derived from the reference map by orthology, which does not show that the pathway is active here.
Class: Metabolism > Xenobiotics biodegradation and metabolism

[Reactions]
  epsilon-Caprolactone => 6-Hydroxyhexanoic acid. epsilon-Caprolactone + H2O <=> 6-Hydroxyhexanoic acid (R03751, EC 3.1.1.17). Catalysed by gluconolactonase: HRR99_16475.
  5-Carboxy-2-pentenoyl-CoA => (3S)-3-Hydroxyadipyl-CoA. 5-Carboxy-2-pentenoyl-CoA + H2O <=> (3S)-3-Hydroxyadipyl-CoA (R06942, EC 4.2.1.17). Catalysed by enoyl-CoA hydratase: HRR99_15115; 3-hydroxyacyl-CoA dehydrogenase / enoyl-CoA hydratase / 3-hydroxybutyryl-CoA epimerase: HRR99_01520.
  (3S)-3-Hydroxyadipyl-CoA => 3-Oxoadipyl-CoA. (3S)-3-Hydroxyadipyl-CoA + NAD+ <=> 3-Oxoadipyl-CoA + NADH + H+ (R06941, EC 1.1.1.35). Catalysed by 3-hydroxyacyl-CoA dehydrogenase / enoyl-CoA hydratase / 3-hydroxybutyryl-CoA epimerase: HRR99_01520.
